Organism: Haloarcula limicola. Proteins placed by automatic annotation (unreviewed entries).

Other members. Genes: KTS45_01860 (A0A8J8C3C6)

Pathway: fatty acid beta-oxidation (lipid metabolism) in Haloarcula limicola.
